Clusters of the STRING functional association network
Organism: Ooceraea biroi

One carbon pool by folate, and Glycine cleavage complex: X777_00127 (Glycine cleavage system H protein); X777_12985 (Bifunctional purine biosynthesis protein PURH); X777_09469 (Thymidylate synthase); DMN91_002725 (Bifunctional methylenetetrahydrofolate dehydrogenase/cyclohydrolase, m); DMN91_010997 (Glycine cleavage system P protein); X777_05986 (Dihydrofolate reductase); DMN91_008833 (Serine hydroxymethyltransferase); DMN91_006055 (Folylpolyglutamate synthase); X777_15716 (Bifunctional methylenetetrahydrofolate dehydrogenase/cyclohydrolase, m); DMN91_001124 (C-1-tetrahydrofolate synthase, cytoplasmic); X777_16171 (Aminomethyltransferase); X777_04722 (Methionyl-tRNA formyltransferase, mitochondrial); X777_07887 (Trifunctional purine biosynthetic protein adenosine-3)
Cyclohydrolase activity, and Purine nucleobase biosynthetic process: X777_12985 (Bifunctional purine biosynthesis protein PURH); DMN91_002725 (Bifunctional methylenetetrahydrofolate dehydrogenase/cyclohydrolase, m); DMN91_008833 (Serine hydroxymethyltransferase); DMN91_001124 (C-1-tetrahydrofolate synthase, cytoplasmic); X777_07887 (Trifunctional purine biosynthetic protein adenosine-3)
Sulfur amino acid biosynthetic process, and Adenosylhomocysteinase-like: X777_16628 (1,2-dihydroxy-3-keto-5-methylthiopentene dioxygenase); X777_12884 (Tyrosine aminotransferase); DMN91_003124 (Probable methylthioribulose-1-phosphate dehydratase); X777_06845 (Adenosylhomocysteinase); X777_06619 (Cystathionine gamma-lyase); DMN91_002352 (Homocysteine S-methyltransferase); DMN91_002045 (Homocysteine S-methyltransferase); X777_03989 (Cystathionine beta-synthase); DMN91_011210 (Adenosylhomocysteinase); X777_16095 (Enolase-phosphatase E1); X777_07771 (S-adenosylmethionine synthase); X777_04732 (Methylthioribose-1-phosphate isomerase); X777_03376 (Methylenetetrahydrofolate reductase)
S-methylmethionine cycle, and Adenosylhomocysteinase-like: X777_06845 (Adenosylhomocysteinase); X777_06619 (Cystathionine gamma-lyase); DMN91_002352 (Homocysteine S-methyltransferase); DMN91_002045 (Homocysteine S-methyltransferase); X777_03989 (Cystathionine beta-synthase); DMN91_011210 (Adenosylhomocysteinase)
Methionine biosynthesis: X777_16628 (1,2-dihydroxy-3-keto-5-methylthiopentene dioxygenase); X777_12884 (Tyrosine aminotransferase); DMN91_003124 (Probable methylthioribulose-1-phosphate dehydratase); X777_16095 (Enolase-phosphatase E1); X777_04732 (Methylthioribose-1-phosphate isomerase)
Threonine catabolic process, and Aminomethyltransferase-like: DMN91_009627 (L-threonine 3-dehydrogenase, mitochondrial); DMN91_007339 (Glycine N-methyltransferase); X777_01949 (5-aminolevulinate synthase); X777_01567 (L-allo-threonine aldolase); DMN91_001981 (2-amino-3-ketobutyrate coenzyme A ligase, mitochondrial); X777_14583 (Sarcosine dehydrogenase, mitochondrial)
D-amino-acid oxidase, and Pyridine nucleotide-disulphide oxidoreductase: X777_15448 (Xaa-Pro aminopeptidase); X777_09086 (Apoptosis-inducing factor); X777_15923 (Putative apoptosis-inducing factor 1, mitochondrial); X777_12064 (D-aspartate oxidase); X777_07323 (D-aspartate oxidase)
Mixed, incl. Arginine and proline metabolism, and Electron transport from NADPH to Ferredoxin: DMN91_009372 (Adrenodoxin, mitochondrial); X777_16527 (Adrenodoxin-like protein, mitochondrial); X777_16283 (Ornithine decarboxylase antizyme); X777_16240 (Putative glutamate synthase [NADPH]); X777_16322 (Glutamate dehydrogenase, mitochondrial); DMN91_005678 (N2227 domain-containing protein); X777_10611 (Spermine synthase); X777_11063 (Glutamate dehydrogenase, mitochondrial); X777_09651 (Ornithine aminotransferase, mitochondrial); X777_09652 (Ornithine aminotransferase, mitochondrial); X777_10557 (Deoxyhypusine hydroxylase); DMN91_011895 (Arginase); X777_09584 (Glutamine synthetase); X777_08955 (F420_oxidored domain-containing protein); X777_09017 (Glutamate decarboxylase); X777_08975 (Prolyl 4-hydroxylase subunit alpha-2); X777_07075 (E3 ubiquitin-protein ligase RFWD2); X777_05849 (NADPH:adrenodoxin oxidoreductase, mitochondrial); X777_05846 (DNA-directed RNA polymerase II subunit RPB1); DMN91_008141 (Delta-1-pyrroline-5-carboxylate synthase); X777_06171 (Glutaminase kidney isoform, mitochondrial); X777_05843 (Putative chitinase); X777_05878 (Ornithine decarboxylase); X777_04416 (Alpha-aminoadipic semialdehyde synthase, mitochondrial); X777_04888 (S-adenosylmethionine decarboxylase proenzyme); X777_05332 (Glutamate dehydrogenase, mitochondrial); DMN91_009981 (Cytosolic non-specific dipeptidase); DMN91_000523 (Ornithine decarboxylase); X777_01724 (Spermidine synthase); X777_03267 (Pyrroline-5-carboxylate reductase 1, mitochondrial); DMN91_010877 (Aminoacylase-1); X777_13361 (Beta-ureidopropionase); X777_13450 (Proline dehydrogenase); DMN91_004809 (Delta-1-pyrroline-5-carboxylate dehydrogenase); DMN91_004811 (Nitrilase and fragile histidine triad fusion protein NitFhit); X777_07735 (Ornithine decarboxylase); X777_07892 (Putative aldehyde dehydrogenase family 7 member A1-like protein); DMN91_006096 (Putative deoxyhypusine synthase)
Arginine and proline metabolism, and Peptidyl-lysine modification to peptidyl-hypusine: X777_16283 (Ornithine decarboxylase antizyme); X777_10611 (Spermine synthase); X777_09651 (Ornithine aminotransferase, mitochondrial); X777_09652 (Ornithine aminotransferase, mitochondrial); X777_10557 (Deoxyhypusine hydroxylase); DMN91_011895 (Arginase); X777_08955 (F420_oxidored domain-containing protein); X777_08975 (Prolyl 4-hydroxylase subunit alpha-2); X777_07075 (E3 ubiquitin-protein ligase RFWD2); DMN91_008141 (Delta-1-pyrroline-5-carboxylate synthase); X777_05878 (Ornithine decarboxylase); X777_04888 (S-adenosylmethionine decarboxylase proenzyme); DMN91_000523 (Ornithine decarboxylase); X777_01724 (Spermidine synthase); X777_03267 (Pyrroline-5-carboxylate reductase 1, mitochondrial); DMN91_010877 (Aminoacylase-1); X777_13450 (Proline dehydrogenase); DMN91_004809 (Delta-1-pyrroline-5-carboxylate dehydrogenase); DMN91_004811 (Nitrilase and fragile histidine triad fusion protein NitFhit); X777_07735 (Ornithine decarboxylase); DMN91_006096 (Putative deoxyhypusine synthase)
Polyamine biosynthetic process, and Arginine catabolic process: X777_16283 (Ornithine decarboxylase antizyme); X777_10611 (Spermine synthase); X777_09651 (Ornithine aminotransferase, mitochondrial); X777_09652 (Ornithine aminotransferase, mitochondrial); X777_10557 (Deoxyhypusine hydroxylase); DMN91_011895 (Arginase); DMN91_008141 (Delta-1-pyrroline-5-carboxylate synthase); X777_05878 (Ornithine decarboxylase); X777_04888 (S-adenosylmethionine decarboxylase proenzyme); DMN91_000523 (Ornithine decarboxylase); X777_01724 (Spermidine synthase); DMN91_010877 (Aminoacylase-1); DMN91_004811 (Nitrilase and fragile histidine triad fusion protein NitFhit); X777_07735 (Ornithine decarboxylase); DMN91_006096 (Putative deoxyhypusine synthase)
Ornithine metabolic process: X777_09651 (Ornithine aminotransferase, mitochondrial); X777_09652 (Ornithine aminotransferase, mitochondrial); DMN91_011895 (Arginase); DMN91_008141 (Delta-1-pyrroline-5-carboxylate synthase); DMN91_000523 (Ornithine decarboxylase); X777_07735 (Ornithine decarboxylase)
Polyamine biosynthesis, and Peptidyl-lysine modification to peptidyl-hypusine: X777_10611 (Spermine synthase); X777_10557 (Deoxyhypusine hydroxylase); X777_04888 (S-adenosylmethionine decarboxylase proenzyme); X777_01724 (Spermidine synthase); DMN91_004811 (Nitrilase and fragile histidine triad fusion protein NitFhit); DMN91_006096 (Putative deoxyhypusine synthase)
Proline metabolic process, and Peptidyl-proline 4-dioxygenase activity: X777_08955 (F420_oxidored domain-containing protein); X777_08975 (Prolyl 4-hydroxylase subunit alpha-2); X777_07075 (E3 ubiquitin-protein ligase RFWD2); X777_03267 (Pyrroline-5-carboxylate reductase 1, mitochondrial); X777_13450 (Proline dehydrogenase); DMN91_004809 (Delta-1-pyrroline-5-carboxylate dehydrogenase)
Electron transport from NADPH to Ferredoxin, and Glutamate catabolic process: DMN91_009372 (Adrenodoxin, mitochondrial); X777_16527 (Adrenodoxin-like protein, mitochondrial); X777_16240 (Putative glutamate synthase [NADPH]); X777_16322 (Glutamate dehydrogenase, mitochondrial); X777_11063 (Glutamate dehydrogenase, mitochondrial); X777_09584 (Glutamine synthetase); X777_09017 (Glutamate decarboxylase); X777_05849 (NADPH:adrenodoxin oxidoreductase, mitochondrial); X777_05846 (DNA-directed RNA polymerase II subunit RPB1); X777_06171 (Glutaminase kidney isoform, mitochondrial); X777_05843 (Putative chitinase); X777_04416 (Alpha-aminoadipic semialdehyde synthase, mitochondrial); X777_05332 (Glutamate dehydrogenase, mitochondrial); X777_07892 (Putative aldehyde dehydrogenase family 7 member A1-like protein)
D-Glutamine and D-glutamate metabolism, and Neurotransmitter receptor metabolic process: X777_16240 (Putative glutamate synthase [NADPH]); X777_09584 (Glutamine synthetase); X777_09017 (Glutamate decarboxylase); X777_06171 (Glutaminase kidney isoform, mitochondrial); X777_05332 (Glutamate dehydrogenase, mitochondrial)
Electron transport from NADPH to Ferredoxin: DMN91_009372 (Adrenodoxin, mitochondrial); X777_16527 (Adrenodoxin-like protein, mitochondrial); X777_16322 (Glutamate dehydrogenase, mitochondrial); X777_05849 (NADPH:adrenodoxin oxidoreductase, mitochondrial); X777_05846 (DNA-directed RNA polymerase II subunit RPB1)
Mixed, incl. Glycolysis, and Pentose phosphate pathway: X777_00201 (RNA-binding protein); DMN91_011677 (Glucose-6-phosphate isomerase); X777_14308 (Glucose-6-phosphate 1-dehydrogenase); X777_13692 (Trehalase); X777_15232 (Transketolase-like protein); DMN91_011659 (Alpha-1,4 glucan phosphorylase); X777_12375 (Glucose dehydrogenase [acceptor]); X777_12513 (UTP--glucose-1-phosphate uridylyltransferase); X777_10358 (6-phosphogluconolactonase); X777_10687 (Enolase); X777_09604 (Glycogen debranching enzyme); X777_08952 (Protein hu-li tai shao); DMN91_001731 (Phosphoglycerate mutase); X777_07671 (Ribokinase); X777_06374 (Phosphotransferase); X777_06416 (Triosephosphate isomerase); X777_06362 (Phosphoglucomutase); DMN91_005465 (Ribulose-phosphate 3-epimerase); X777_06487 (Pyruvate kinase); DMN91_005991 (ADP-dependent glucokinase); DMN91_001309 (Alpha,alpha-trehalose-phosphate synthase [UDP-forming] A); X777_05786 (Glucose dehydrogenase [acceptor]); X777_06047 (Phosphoglucomutase-2); DMN91_009497 (6-phosphofructo-2-kinase/fructose-2, 6-biphosphatase); DMN91_006606 (Ribose-5-phosphate isomerase); X777_05034 (Aldose 1-epimerase); DMN91_008604 (Phosphomannomutase); X777_03067 (Mannose-6-phosphate isomerase); X777_04232 (Maltase); X777_02551 (Uncharacterized protein); X777_02797 (Beta-1,4-mannosyltransferase egh); X777_02612 (6-phosphofructo-2-kinase/fructose-2, 6-biphosphatase); X777_01364 (ATP-dependent 6-phosphofructokinase); X777_00789 (Glucose-6-phosphate 1-epimerase); X777_00814 (1,4-alpha-glucan-branching enzyme); X777_01303 (Glycogenin-1); X777_14966 (Alpha-amylase); X777_14965 (Alpha-amylase); X777_15758 (Putative deoxyribose-phosphate aldolase); DMN91_005801 (Alpha-enolase); X777_15687 (Phosphoglycerate kinase); X777_00489 (Phosphotransferase); DMN91_008469 (Transaldolase); DMN91_010746 (6-phosphogluconate dehydrogenase, decarboxylating); X777_13930 (Fructose-bisphosphate aldolase); DMN91_010530 (Glucose dehydrogenase [acceptor]); X777_13931 (Fructose-bisphosphate aldolase); DMN91_010053 (Ubiquitin-associated and SH3 domain-containing protein B); X777_14239 (MYCBP-associated protein); DMN91_012893 (Glyceraldehyde-3-phosphate dehydrogenase); X777_13974 (Glycogen [starch] synthase); DMN91_003553 (Sodium/nucleoside cotransporter); X777_12016 (Glyceraldehyde-3-phosphate dehydrogenase); X777_03380 (Aldose 1-epimerase); X777_03426 (Fructose-1,6-bisphosphatase); DMN91_007675 (Trehalase)
Glycolysis, and Pentose phosphate pathway: X777_00201 (RNA-binding protein); DMN91_011677 (Glucose-6-phosphate isomerase); X777_14308 (Glucose-6-phosphate 1-dehydrogenase); X777_15232 (Transketolase-like protein); X777_12375 (Glucose dehydrogenase [acceptor]); X777_10358 (6-phosphogluconolactonase); X777_10687 (Enolase); X777_08952 (Protein hu-li tai shao); DMN91_001731 (Phosphoglycerate mutase); X777_07671 (Ribokinase); X777_06374 (Phosphotransferase); X777_06416 (Triosephosphate isomerase); DMN91_005465 (Ribulose-phosphate 3-epimerase); X777_06487 (Pyruvate kinase); DMN91_005991 (ADP-dependent glucokinase); X777_05786 (Glucose dehydrogenase [acceptor]); DMN91_009497 (6-phosphofructo-2-kinase/fructose-2, 6-biphosphatase); DMN91_006606 (Ribose-5-phosphate isomerase); X777_05034 (Aldose 1-epimerase); DMN91_008604 (Phosphomannomutase); X777_03067 (Mannose-6-phosphate isomerase); X777_02551 (Uncharacterized protein); X777_02612 (6-phosphofructo-2-kinase/fructose-2, 6-biphosphatase); X777_01364 (ATP-dependent 6-phosphofructokinase); X777_00789 (Glucose-6-phosphate 1-epimerase); X777_15758 (Putative deoxyribose-phosphate aldolase); DMN91_005801 (Alpha-enolase); X777_15687 (Phosphoglycerate kinase); X777_00489 (Phosphotransferase); DMN91_008469 (Transaldolase); DMN91_010746 (6-phosphogluconate dehydrogenase, decarboxylating); X777_13930 (Fructose-bisphosphate aldolase); X777_13931 (Fructose-bisphosphate aldolase); DMN91_010053 (Ubiquitin-associated and SH3 domain-containing protein B); X777_14239 (MYCBP-associated protein); DMN91_012893 (Glyceraldehyde-3-phosphate dehydrogenase); DMN91_003553 (Sodium/nucleoside cotransporter); X777_12016 (Glyceraldehyde-3-phosphate dehydrogenase); X777_03380 (Aldose 1-epimerase); X777_03426 (Fructose-1,6-bisphosphatase)
Glycolytic process, and NADPH regeneration: X777_00201 (RNA-binding protein); DMN91_011677 (Glucose-6-phosphate isomerase); X777_14308 (Glucose-6-phosphate 1-dehydrogenase); X777_15232 (Transketolase-like protein); X777_10358 (6-phosphogluconolactonase); X777_10687 (Enolase); X777_08952 (Protein hu-li tai shao); DMN91_001731 (Phosphoglycerate mutase); X777_06374 (Phosphotransferase); X777_06416 (Triosephosphate isomerase); DMN91_005465 (Ribulose-phosphate 3-epimerase); X777_06487 (Pyruvate kinase); DMN91_009497 (6-phosphofructo-2-kinase/fructose-2, 6-biphosphatase); DMN91_006606 (Ribose-5-phosphate isomerase); DMN91_008604 (Phosphomannomutase); X777_03067 (Mannose-6-phosphate isomerase); X777_02551 (Uncharacterized protein); X777_02612 (6-phosphofructo-2-kinase/fructose-2, 6-biphosphatase); X777_01364 (ATP-dependent 6-phosphofructokinase); DMN91_005801 (Alpha-enolase); X777_15687 (Phosphoglycerate kinase); X777_00489 (Phosphotransferase); DMN91_008469 (Transaldolase); DMN91_010746 (6-phosphogluconate dehydrogenase, decarboxylating); X777_13930 (Fructose-bisphosphate aldolase); X777_13931 (Fructose-bisphosphate aldolase); X777_14239 (MYCBP-associated protein); DMN91_012893 (Glyceraldehyde-3-phosphate dehydrogenase); X777_12016 (Glyceraldehyde-3-phosphate dehydrogenase); X777_03426 (Fructose-1,6-bisphosphatase)
Glycolytic process, and NADPH regeneration: X777_00201 (RNA-binding protein); DMN91_011677 (Glucose-6-phosphate isomerase); X777_14308 (Glucose-6-phosphate 1-dehydrogenase); X777_15232 (Transketolase-like protein); X777_10358 (6-phosphogluconolactonase); X777_10687 (Enolase); DMN91_001731 (Phosphoglycerate mutase); X777_06416 (Triosephosphate isomerase); DMN91_005465 (Ribulose-phosphate 3-epimerase); X777_06487 (Pyruvate kinase); DMN91_006606 (Ribose-5-phosphate isomerase); X777_02551 (Uncharacterized protein); X777_01364 (ATP-dependent 6-phosphofructokinase); DMN91_005801 (Alpha-enolase); X777_15687 (Phosphoglycerate kinase); DMN91_008469 (Transaldolase); DMN91_010746 (6-phosphogluconate dehydrogenase, decarboxylating); X777_13930 (Fructose-bisphosphate aldolase); X777_13931 (Fructose-bisphosphate aldolase); X777_14239 (MYCBP-associated protein); DMN91_012893 (Glyceraldehyde-3-phosphate dehydrogenase); X777_12016 (Glyceraldehyde-3-phosphate dehydrogenase)
Glycolytic process: DMN91_011677 (Glucose-6-phosphate isomerase); X777_15232 (Transketolase-like protein); X777_10687 (Enolase); DMN91_001731 (Phosphoglycerate mutase); X777_06416 (Triosephosphate isomerase); X777_06487 (Pyruvate kinase); X777_01364 (ATP-dependent 6-phosphofructokinase); DMN91_005801 (Alpha-enolase); X777_15687 (Phosphoglycerate kinase); DMN91_008469 (Transaldolase); X777_13930 (Fructose-bisphosphate aldolase); X777_13931 (Fructose-bisphosphate aldolase); DMN91_012893 (Glyceraldehyde-3-phosphate dehydrogenase); X777_12016 (Glyceraldehyde-3-phosphate dehydrogenase)
Glycolysis, and Enolase: DMN91_011677 (Glucose-6-phosphate isomerase); X777_10687 (Enolase); DMN91_001731 (Phosphoglycerate mutase); X777_06416 (Triosephosphate isomerase); X777_15687 (Phosphoglycerate kinase); DMN91_012893 (Glyceraldehyde-3-phosphate dehydrogenase)
Fructose 1,6-bisphosphate metabolic process, and Transketolase or transaldolase activity: X777_15232 (Transketolase-like protein); X777_01364 (ATP-dependent 6-phosphofructokinase); DMN91_008469 (Transaldolase); X777_13930 (Fructose-bisphosphate aldolase); X777_13931 (Fructose-bisphosphate aldolase); X777_12016 (Glyceraldehyde-3-phosphate dehydrogenase)
NADPH regeneration: X777_00201 (RNA-binding protein); X777_14308 (Glucose-6-phosphate 1-dehydrogenase); X777_10358 (6-phosphogluconolactonase); DMN91_005465 (Ribulose-phosphate 3-epimerase); DMN91_006606 (Ribose-5-phosphate isomerase); DMN91_010746 (6-phosphogluconate dehydrogenase, decarboxylating)
Fructose and mannose metabolism: X777_06374 (Phosphotransferase); DMN91_009497 (6-phosphofructo-2-kinase/fructose-2, 6-biphosphatase); DMN91_008604 (Phosphomannomutase); X777_03067 (Mannose-6-phosphate isomerase); X777_02612 (6-phosphofructo-2-kinase/fructose-2, 6-biphosphatase); X777_00489 (Phosphotransferase)
Aldose 1-epimerase, and Insemination: X777_12375 (Glucose dehydrogenase [acceptor]); DMN91_005991 (ADP-dependent glucokinase); X777_05786 (Glucose dehydrogenase [acceptor]); X777_05034 (Aldose 1-epimerase); X777_00789 (Glucose-6-phosphate 1-epimerase); X777_03380 (Aldose 1-epimerase)
Starch and sucrose metabolism: X777_13692 (Trehalase); DMN91_011659 (Alpha-1,4 glucan phosphorylase); X777_12513 (UTP--glucose-1-phosphate uridylyltransferase); X777_09604 (Glycogen debranching enzyme); X777_06362 (Phosphoglucomutase); DMN91_001309 (Alpha,alpha-trehalose-phosphate synthase [UDP-forming] A); X777_06047 (Phosphoglucomutase-2); X777_00814 (1,4-alpha-glucan-branching enzyme); X777_01303 (Glycogenin-1); X777_13974 (Glycogen [starch] synthase); DMN91_007675 (Trehalase)
Alpha-D-phosphohexomutase superfamily, and Glycogen metabolism: DMN91_011659 (Alpha-1,4 glucan phosphorylase); X777_12513 (UTP--glucose-1-phosphate uridylyltransferase); X777_09604 (Glycogen debranching enzyme); X777_06362 (Phosphoglucomutase); X777_06047 (Phosphoglucomutase-2)
Amino sugar and nucleotide sugar metabolism, and Galactose metabolic process: DMN91_001214 (Diamine acetyltransferase); X777_00137 (UDP-glucose 4-epimerase); DMN91_000236 (N-acetylgalactosamine kinase); DMN91_002640 (UDP-glucose 4-epimerase); X777_07270 (Uncharacterized protein); DMN91_011587 (Mannose-1-phosphate guanyltransferase alpha); X777_07272 (Glucosamine--fructose-6-phosphate aminotransferase [isomerizing]); X777_05845 (Uncharacterized protein); X777_05573 (Glucosamine-6-phosphate isomerase); X777_02425 (Aldose 1-epimerase); DMN91_010242 (Galactokinase); DMN91_007071 (UDP-N-acetylhexosamine pyrophosphorylase); X777_01660 (Mannose-1-phosphate guanyltransferase beta); X777_15698 (N-acetylglucosamine-6-phosphate deacetylase); X777_01523 (GDP-mannose 4,6 dehydratase); DMN91_010810 (UDP-glucuronic acid decarboxylase); X777_13545 (Galactose-1-phosphate uridylyltransferase); X777_14259 (Glucosamine 6-phosphate N-acetyltransferase); X777_14024 (UDP-glucose 6-dehydrogenase); DMN91_012845 (Phosphoacetylglucosamine mutase); X777_08430 (UDP-glucose 4-epimerase); DMN91_011071 (Putative GDP-L-fucose synthase)
Nucleotide-sugar biosynthetic process, and Synthesis of UDP-N-acetyl-glucosamine: DMN91_001214 (Diamine acetyltransferase); X777_07270 (Uncharacterized protein); DMN91_011587 (Mannose-1-phosphate guanyltransferase alpha); X777_07272 (Glucosamine--fructose-6-phosphate aminotransferase [isomerizing]); X777_05573 (Glucosamine-6-phosphate isomerase); DMN91_007071 (UDP-N-acetylhexosamine pyrophosphorylase); X777_01660 (Mannose-1-phosphate guanyltransferase beta); X777_15698 (N-acetylglucosamine-6-phosphate deacetylase); X777_01523 (GDP-mannose 4,6 dehydratase); X777_14259 (Glucosamine 6-phosphate N-acetyltransferase); DMN91_012845 (Phosphoacetylglucosamine mutase); DMN91_011071 (Putative GDP-L-fucose synthase)
Synthesis of UDP-N-acetyl-glucosamine: X777_07272 (Glucosamine--fructose-6-phosphate aminotransferase [isomerizing]); X777_05573 (Glucosamine-6-phosphate isomerase); DMN91_007071 (UDP-N-acetylhexosamine pyrophosphorylase); X777_15698 (N-acetylglucosamine-6-phosphate deacetylase); X777_14259 (Glucosamine 6-phosphate N-acetyltransferase); DMN91_012845 (Phosphoacetylglucosamine mutase)
Galactose catabolic process, and Glucuronidation: DMN91_002640 (UDP-glucose 4-epimerase); DMN91_010242 (Galactokinase); DMN91_010810 (UDP-glucuronic acid decarboxylase); X777_13545 (Galactose-1-phosphate uridylyltransferase); X777_14024 (UDP-glucose 6-dehydrogenase); X777_08430 (UDP-glucose 4-epimerase)
Mixed, incl. Glyoxylate and dicarboxylate metabolism, and Methylglyoxal metabolic process: X777_01121 (D-arabinose 1-dehydrogenase); X777_00271 (Glycerate kinase); DMN91_004933 (Corrinoid adenosyltransferase); DMN91_003821 (Lactoylglutathione lyase); X777_09903 (D-2-hydroxyglutarate dehydrogenase, mitochondrial); X777_07220 (Glyoxylate reductase/hydroxypyruvate reductase); X777_08944 (Iodotyrosine dehalogenase); DMN91_005175 (Hydroxyacid oxidase); X777_06499 (N-acetylneuraminate lyase); X777_07409 (Glycerate kinase); DMN91_000696 (Glyoxylate reductase/hydroxypyruvate reductase); X777_05047 (Uncharacterized protein); X777_05048 (Beta-lactamase-like protein 2-like protein); DMN91_009736 (Putative hydroxypyruvate isomerase); X777_03849 (Uncharacterized protein); DMN91_010024 (Hydroxyacylglutathione hydrolase, mitochondrial); X777_01554 (Glyoxalase domain-containing protein); X777_00394 (Uncharacterized protein); X777_06721 (Histone-lysine N-methyltransferase setd3); X777_10075 (Gametogenetin-binding protein); DMN91_006097 (Phosphoglycolate phosphatase); DMN91_005635 (Uncharacterized protein)
Glyoxylate and dicarboxylate metabolism, and Methylglyoxal metabolic process: X777_00271 (Glycerate kinase); DMN91_003821 (Lactoylglutathione lyase); X777_09903 (D-2-hydroxyglutarate dehydrogenase, mitochondrial); X777_07220 (Glyoxylate reductase/hydroxypyruvate reductase); DMN91_005175 (Hydroxyacid oxidase); X777_07409 (Glycerate kinase); DMN91_000696 (Glyoxylate reductase/hydroxypyruvate reductase); X777_05047 (Uncharacterized protein); X777_05048 (Beta-lactamase-like protein 2-like protein); DMN91_009736 (Putative hydroxypyruvate isomerase); DMN91_010024 (Hydroxyacylglutathione hydrolase, mitochondrial); X777_01554 (Glyoxalase domain-containing protein); DMN91_006097 (Phosphoglycolate phosphatase)
Glyoxylate metabolic process, and MOFRL family: X777_00271 (Glycerate kinase); X777_07220 (Glyoxylate reductase/hydroxypyruvate reductase); DMN91_005175 (Hydroxyacid oxidase); X777_07409 (Glycerate kinase); DMN91_000696 (Glyoxylate reductase/hydroxypyruvate reductase); DMN91_009736 (Putative hydroxypyruvate isomerase); DMN91_006097 (Phosphoglycolate phosphatase)
Mixed, incl. Methylglyoxal metabolic process, and FAD binding domain: DMN91_003821 (Lactoylglutathione lyase); X777_09903 (D-2-hydroxyglutarate dehydrogenase, mitochondrial); X777_05047 (Uncharacterized protein); X777_05048 (Beta-lactamase-like protein 2-like protein); DMN91_010024 (Hydroxyacylglutathione hydrolase, mitochondrial); X777_01554 (Glyoxalase domain-containing protein)
cob(I)yrinic acid a,c-diamide adenosyltransferase activity, and Actin modification: DMN91_004933 (Corrinoid adenosyltransferase); X777_08944 (Iodotyrosine dehalogenase); X777_03849 (Uncharacterized protein); X777_06721 (Histone-lysine N-methyltransferase setd3); DMN91_005635 (Uncharacterized protein)
